# D-Amino acid metabolism - Onthophagus taurus (bull-headed dung beetle)
KEGG pathway otu00470
Organism: Onthophagus taurus (bull-headed dung beetle) (Eukaryotes > Animals > Insects > Coleoptera)
Projected from a reference pathway through KEGG orthologs, so not all of it need apply to this organism.
Class: Metabolism > Metabolism of other amino acids

[Reactions]
  cis-4-Hydroxy-D-proline => 1-Pyrroline-4-hydroxy-2-carboxylate. cis-4-Hydroxy-D-proline + Oxygen <=> 1-Pyrroline-4-hydroxy-2-carboxylate + Hydrogen peroxide (R04221, EC 1.4.3.3). Catalysed by D-amino-acid oxidase: 111419311, 111419326.
  D-Ornithine => 5-Amino-2-oxopentanoic acid. D-Ornithine + H2O + Oxygen <=> 5-Amino-2-oxopentanoic acid + Ammonia + Hydrogen peroxide (R02457, EC 1.4.3.3). Catalysed by D-amino-acid oxidase: 111419311, 111419326.
  D-Arginine => 5-Guanidino-2-oxopentanoate. D-Arginine + H2O + Oxygen <=> 5-Guanidino-2-oxopentanoate + Ammonia + Hydrogen peroxide (R02923, EC 1.4.3.3). Catalysed by D-amino-acid oxidase: 111419311, 111419326.
  D-Aspartate => Oxaloacetate. D-Aspartate + H2O + Oxygen <=> Oxaloacetate + Ammonia + Hydrogen peroxide (R00359, EC 1.4.3.1). Catalysed by D-aspartate oxidase: Daao1 (111420208).
  D-Glutamine => D-Glutamate. D-Glutamine + H2O <=> D-Glutamate + Ammonia (R01579, EC 3.5.1.2). Catalysed by glutaminase: GLS (111425282).
  D-Proline => 1-Pyrroline-2-carboxylate. D-Proline + Oxygen <=> 1-Pyrroline-2-carboxylate + Hydrogen peroxide (R02894, EC 1.4.3.3). Catalysed by D-amino-acid oxidase: 111419311, 111419326.
